Siroheme biosynthesis in Paracoccus salipaludis

Class: Porphyrin-containing compound metabolism. Proteins placed by automatic annotation (unreviewed entries).

Other members. Genes: cobA (CK240_13180, A0A2A2GIA8), cobA (CK240_08400, A0A2A2GKJ4)
